A KEGG organism pathway
Organism: Cotesia typhae (Eukaryotes > Animals > Insects > Hymenoptera)
Derived from the reference map by orthology, which does not show that the pathway is active here.
Only part of this genome's gene assignments is listed here.

Genes
- Pont (141535520): (RefSeq) ruvB-like helicase pontin [K04499; EC 5.6.2.4]
- Uch-l5 (141534336): (RefSeq) ubiquitin carboxy-terminal hydrolase L5 [K05610; EC 3.4.19.12]
- 141524422: actin-5C [K05692]
- 141530979: actin, clone 205 [K05692]
- 141530980: actin, muscle [K05692]
- 141531031: actin, muscle-like [K05692]
- 141535430: actin, clone 403 [K05692]
- Hdac1 (141536044): (RefSeq) histone deacetylase 1 [K06067; EC 3.5.1.98]
- Nipped-a (141532887): transformation/transcription domain-associated protein [K08874]
- 141526135: transcription factor YY [K09201]
- Caf1-55 (141532233): histone-binding protein RBBP4 [K10752]
- 141525778: histone H2A [K11251]
- 141526604: histone H2A [K11251]
- 141526606: histone H2A-like [K11251]
- 141526671: histone H2A-like [K11251]
- 141526713: histone H2A-like [K11251]
- 141526714: histone H2A-like [K11251]
- 141531231: histone H2A-like [K11251]
- 141532916: histone H2A-like [K11251]
- 141532947: histone H2A [K11251]
- 141533924: histone H2A-like [K11251]
- His2av (141537322): (RefSeq) histone H2A variant [K11251]
- Tip60 (141536109): (RefSeq) histone acetyltransferase Tip60 [K11304; EC 2.3.1.48]
- Brd8 (141533381): bromodomain-containing protein 8 [K11321]
- E(pc) (141526791): enhancer of polycomb-like protein [K11322]
- Dmap1 (141527784): DNA methyltransferase 1-associated protein 1 [K11324]
- Rept (141534820): (RefSeq) ruvB-like helicase 2 rept isoform X1 [K11338; EC 5.6.2.3]
- Mbd-like (141536622): methyl-CpG-binding domain protein 2 [K11590]
- 141536659: ATP-dependent helicase brm-like [K11647; EC 5.6.2.-]
- Snr1 (141534374): SWI/SNF-related matrix-associated actin-dependent regulator of chromatin subfamily B member 1 [K11648]
- Mor (141524448): SWI/SNF-related matrix-associated actin-dependent regulator of chromatin subfamily C [K11649]
- Bap60 (141537214): SWI/SNF-related matrix-associated actin-dependent regulator of chromatin subfamily D [K11650]
- Bap55 (141526746): actin-like protein 6B [K11652]
- 141527102: actin-like protein 6B [K11652]
- Osa (141531131): AT-rich interactive domain-containing protein 1 [K11653]
- Iswi (141526298): SWI/SNF-related matrix-associated actin-dependent regulator of chromatin subfamily A member 5 [K11654; EC 5.6.2.-]
- Acf (141531108): bromodomain adjacent to zinc finger domain protein 1A [K11655]
- Chrac-16 (141535769): chromatin accessibility complex protein 1 [K11656]
- Mta1-like (141531331): metastasis-associated protein MTA [K11660]
- Dom (141531742): helicase SRCAP/SWR1 [K11661; EC 5.6.2.-]
- Arp6 (141534161): actin-related protein 6 [K11662]
- 141536558: zinc finger HIT domain-containing protein 1 [K11663]
- Ino80 (141536337): chromatin-remodeling ATPase INO80 [K11665; EC 5.6.2.-]
- Arp5 (141536417): actin-related protein 5 [K11672]
- Arp8 (141534795): actin-related protein 8 [K11673]
- Rcd5 (141538335): microspherule protein 1 [K11674]
- Nurf-38 (141530658): (RefSeq) inorganic pyrophosphatase Nurf-38 [K11726; EC 3.6.1.1]
- Polybromo (141536702): protein polybromo-1 [K11757]
- Bap170 (141525384): AT-rich interactive domain-containing protein 2 [K11765]
- D4 (141531921): (RefSeq) double PHD fingers d4 isoform X1 [K13196]
- Simj (141538548): transcriptional repressor p66 [K23194]
- 141527692: cyclin-dependent kinase 2-associated protein 1 [K26454]

Name of this pathway: ATP-dependent chromatin remodeling - Cotesia typhae
KEGG pathway ctyp03082
Class: Genetic Information Processing > Chromosome
